[NiFe] hydrogenase maturation in Salipiger aestuarii

Class: Protein modification. Proteins placed by automatic annotation (unreviewed entries).

Member. Genes: ATI53_1004102 (A0A327YKF7)
  C-terminal L-cysteinyl-[HypE protein] + carbamoyl phosphate + ATP + H2O = C-terminal S-carboxamide-L-cysteinyl-[HypE protein] + AMP + phosphate + diphosphate + H(+) [RHEA:55636]
